Clusters of the STRING functional association network
Organism: Bradyrhizobium yuanmingense

Regulatory protein NocR, PBP2 domain, and LysR, substrate-binding: SCB14620.1, SCB20455.1, SCB24510.1, SCB44122.1, SCB45048.1, SCB49568.1
Transcription regulator HTH, LysR: SCB32165.1, SCB36477.1, SCB47577.1, SCB47596.1, SCB47626.1
Mixed, incl. RNA pyrophosphohydrolase RppH, and NUDIX domain: rppH, SCB14764.1, SCB19548.1, pyrG, nnrE, SCB41417.1
Bacterial regulatory helix-turn-helix protein, lysR family: SCB12948.1, SCB25637.1, SCB31579.1, SCB37488.1, SCB39206.1
Bacterial regulatory helix-turn-helix protein, lysR family: SCB30790.1, SCB47317.1, SCB46685.1, SCB49202.1, SCB50431.1
Mixed, incl. Interstrand cross-link repair, and Uncharacterised MFS-type transporter YbfB: SCB41670.1, SCB41674.1, SCB41677.1, SCB41680.1, SCB42373.1
Helix_turn_helix, arabinose operon control protein, and DJ-1/PfpI: SCB06986.1, SCB12724.1, SCB19270.1, SCB20698.1, SCB28052.1, SCB28068.1, SCB30900.1, SCB30905.1, SCB30911.1, SCB31248.1, SCB31634.1, SCB31641.1, SCB34170.1, SCB34230.1, SCB35817.1, SCB38770.1, SCB39912.1, SCB40316.1, SCB42339.1, SCB43061.1, SCB45940.1, SCB45188.1, SCB46856.1, SCB48684.1, SCB48867.1, SCB48869.1, SCB51158.1, SCB52788.1
Helix_turn_helix, arabinose operon control protein: SCB06986.1, SCB19270.1, SCB20698.1, SCB28052.1, SCB28068.1, SCB30900.1, SCB30905.1, SCB30911.1, SCB31248.1, SCB34170.1, SCB34230.1, SCB35817.1, SCB38770.1, SCB40316.1, SCB42339.1, SCB43061.1, SCB45940.1, SCB46856.1, SCB48684.1, SCB48867.1, SCB48869.1, SCB52788.1
Transcription regulator HTH, AraC- type, and Helix_turn_helix, arabinose operon control protein: SCB06986.1, SCB19270.1, SCB20698.1, SCB31248.1, SCB34170.1, SCB34230.1, SCB35817.1, SCB38770.1, SCB40316.1, SCB43061.1, SCB45940.1, SCB46856.1, SCB48684.1, SCB48867.1, SCB48869.1, SCB52788.1
Transcription regulator HTH, AraC- type, and AraC-binding-like domain: SCB06986.1, SCB19270.1, SCB20698.1, SCB34230.1, SCB35817.1, SCB38770.1, SCB40316.1, SCB46856.1, SCB48867.1, SCB48869.1, SCB52788.1
Transcription regulator HTH, AraC- type, and HTH domain AraC-type, conserved site: SCB19270.1, SCB20698.1, SCB35817.1, SCB38770.1, SCB46856.1, SCB48869.1
Transcription regulator HTH-like, and Helix_turn_helix, arabinose operon control protein: SCB31248.1, SCB34170.1, SCB43061.1, SCB45940.1, SCB48684.1
DJ-1/PfpI, and DJ-1/PfpI family: SCB12724.1, SCB31634.1, SCB31641.1, SCB39912.1, SCB45188.1, SCB51158.1
Mixed, incl. Carbon utilization, and Photosynthesis, dark reaction: SCB09648.1, SCB11083.1, rbcL, SCB11118.1, SCB11135.1, SCB13009.1, SCB15170.1, SCB36292.1, SCB38097.1, tadA, SCB45089.1, cynS, SCB51822.1
Carbon utilization, and Hexapeptide repeat of succinyl-transferase: SCB15170.1, SCB36292.1, SCB38097.1, SCB45089.1, cynS, SCB51822.1
Photosynthesis, dark reaction, and APOBEC/CMP deaminase, zinc-binding: SCB11083.1, rbcL, SCB11118.1, SCB11135.1, SCB13009.1, tadA
Mixed, incl. Nitronate monooxygenase activity, and Major Facilitator Superfamily: SCB08744.1, SCB08751.1, SCB10886.1, SCB10890.1, SCB12837.1, SCB18154.1, SCB18161.1, SCB18169.1, SCB20443.1, SCB20448.1, SCB22735.1, SCB22760.1, SCB22768.1, SCB22774.1, SCB22781.1, SCB21734.1, dctA, SCB27992.1, SCB28001.1, SCB28008.1, SCB29217.1, SCB27983.1, SCB37454.1, SCB37466.1, SCB37477.1, SCB37483.1, SCB39078.1, SCB39089.1, SCB43568.1, SCB42318.1, SCB42571.1, SCB42575.1, SCB42321.1, SCB42579.1, SCB42583.1, SCB42324.1, SCB46152.1, SCB47040.1, SCB48793.1, dctA-2, SCB50860.1, SCB51246.1, SCB53712.1, SCB53773.1
Mixed, incl. Sugar transporter, conserved site, and Sodium:dicarboxylate symporter: SCB12837.1, SCB18154.1, SCB18161.1, SCB18169.1, SCB21734.1, dctA, SCB29217.1, SCB43568.1, SCB42318.1, SCB42571.1, SCB42575.1, SCB42321.1, SCB42579.1, SCB42583.1, SCB42324.1, SCB46152.1, SCB47040.1, SCB48793.1, dctA-2, SCB50860.1, SCB51246.1, SCB53712.1, SCB53773.1
Mixed, incl. Sugar transporter, conserved site, and Sodium:dicarboxylate symporter: SCB12837.1, SCB21734.1, dctA, SCB43568.1, SCB42318.1, SCB42321.1, SCB42324.1, SCB46152.1, SCB47040.1, dctA-2, SCB51246.1, SCB53712.1
Sugar transporter, conserved site, and Amino acid permease: SCB21734.1, SCB43568.1, SCB46152.1, SCB51246.1, SCB53712.1
Mixed, incl. Sodium, and Antibiotic catabolic process: SCB18154.1, SCB18161.1, SCB18169.1, SCB29217.1, SCB48793.1, SCB50860.1, SCB53773.1
Ribonucleoside-diphosphate reductase activity, and Deoxyribose phosphate biosynthetic process: mutM, SCB15471.1, dut, SCB24133.1, SCB31549.1, tmk, SCB41406.1, SCB52257.1, SCB53320.1, SCB53372.1
Mixed, incl. Nitronate monooxygenase activity, and Response to acidic pH: SCB08744.1, SCB08751.1, SCB10886.1, SCB10890.1, SCB20443.1, SCB20448.1, SCB22735.1, SCB22760.1, SCB27992.1, SCB28001.1, SCB28008.1, SCB27983.1, SCB37454.1, SCB37466.1, SCB37477.1, SCB37483.1, SCB39078.1
Nitronate monooxygenase, and Glutathione transferase activity: SCB08744.1, SCB08751.1, SCB20443.1, SCB20448.1, SCB22735.1, SCB22760.1, SCB37454.1, SCB37466.1, SCB37477.1, SCB37483.1, SCB39078.1
